Pathway: Degradation of flavonoids - Rahnella inusitata
KEGG pathway riu00946
Organism: Rahnella inusitata (Prokaryotes > Bacteria > Enterobacteria > Rahnella)
Genes are placed on KEGG's reference pathway by orthology. The organism may not use every step.
Class: Metabolism > Biosynthesis of other secondary metabolites

Reactions
  Daidzin => Daidzein. Daidzin + H2O <=> Daidzein + beta-D-Glucose (R13051, EC 3.2.1.21). Catalysed by beta-glucosidase: bglX (I2123_04725), I2123_11400; beta-glucosidase: I2123_15910.
  Genistin => Genistein. Genistin + H2O <=> Genistein + beta-D-Glucose (R13052, EC 3.2.1.21). Catalysed by beta-glucosidase: bglX, I2123_11400; beta-glucosidase: I2123_15910.
  Rutin => Isoquercitrin. Rutin + H2O <=> Isoquercitrin + beta-L-Rhamnose (R13063, EC 3.2.1.40). Catalysed by alpha-L-rhamnosidase: I2123_12430.
  Isoquercitrin => Quercetin. Isoquercitrin + H2O <=> Quercetin + beta-D-Glucose (R13065, EC 3.2.1.21). Catalysed by beta-glucosidase: bglX, I2123_11400; beta-glucosidase: I2123_15910.
  Naringin => Naringenin 7-O-beta-D-glucoside. Naringin + H2O <=> Naringenin 7-O-beta-D-glucoside + beta-L-Rhamnose (R13064, EC 3.2.1.40). Catalysed by alpha-L-rhamnosidase: I2123_12430.
  Naringenin 7-O-beta-D-glucoside => Naringenin. Naringenin 7-O-beta-D-glucoside + H2O <=> Naringenin + beta-D-Glucose (R13081, EC 3.2.1.21). Catalysed by beta-glucosidase: bglX, I2123_11400; beta-glucosidase: I2123_15910.
